# Glutathione metabolism - Vibrio navarrensis
KEGG pathway vnv00480
Organism: Vibrio navarrensis (Prokaryotes > Bacteria > other Gammaproteobacteria > Vibrio)
Genes are placed on KEGG's reference pathway by orthology. The organism may not use every step.
Only part of this genome's gene assignments is listed here.
Class: Metabolism > Metabolism of other amino acids

## Glutathione biosynthesis, glutamate => glutathione (module M00118, complete in this genome)
Step 1: L-Glutamate => gamma-L-Glutamyl-L-cysteine. ATP + L-Glutamate + L-Cysteine <=> ADP + Orthophosphate + gamma-L-Glutamyl-L-cysteine (R00894, EC 6.3.2.2). Catalysed by glutamate---cysteine ligase: IF132_18275.
Step 2: gamma-L-Glutamyl-L-cysteine => Glutathione. ATP + gamma-L-Glutamyl-L-cysteine + Glycine <=> ADP + Orthophosphate + Glutathione (R00497, EC 6.3.2.3). Catalysed by glutathione synthase: gshB (IF132_01050), gshB (IF132_17910).

## Further reactions
* 5-Oxoproline => L-Glutamate. ATP + 5-Oxoproline + 2 H2O <=> ADP + Orthophosphate + L-Glutamate (R00251, EC 3.5.2.9). Catalysed by 5-oxoprolinase (ATP-hydrolysing) subunit A: IF132_03980.
* NADPH + Glutathione disulfide => NADP+ + Glutathione. 2 Glutathione + NADP+ <=> Glutathione disulfide + NADPH + H+ (R00115, EC 1.8.1.7). Catalysed by glutathione reductase (NADPH): gorA (IF132_14840).
* Cys-Gly => Glycine + L-Cysteine. Cys-Gly + H2O <=> L-Cysteine + Glycine (R00899, EC 3.4.11.1, 3.4.11.2, 3.4.11.23). Catalysed by leucyl aminopeptidase: pepA (IF132_17700); aminopeptidase N: pepN (IF132_08355); PepB aminopeptidase: pepB (IF132_12220).
* R-S-Cysteinylglycine => S-Substituted L-cysteine + Glycine. R-S-Cysteinylglycine + H2O <=> S-Substituted L-cysteine + Glycine (R04951, EC 3.4.11.1, 3.4.11.2, 3.4.11.23). Catalysed by leucyl aminopeptidase: pepA; aminopeptidase N: pepN; PepB aminopeptidase: pepB.
* NADP+ => NADPH. 6-Phospho-D-gluconate + NADP+ <=> D-Ribulose 5-phosphate + CO2 + NADPH + H+ (R01528, EC 1.1.1.44). Catalysed by 6-phosphogluconate dehydrogenase: gnd (IF132_21560).
* L-Ornithine => Putrescine. L-Ornithine <=> Putrescine + CO2 (R00670, EC 4.1.1.17). Catalysed by ornithine decarboxylase: IF132_01490.

## Modules complete in this genome
* Glutathione biosynthesis, glutamate => glutathione (M00118)
